Pathway: Nucleotide excision repair - Dyella sp. GSA-30
KEGG pathway dyg03420
Organism: Dyella sp. GSA-30 (Prokaryotes > Bacteria > other Gammaproteobacteria > Dyella)
Genes are placed on KEGG's reference pathway by orthology. The organism may not use every step.
Class: Genetic Information Processing > Replication and repair

Nucleotide excision repair (NER) is a mechanism to recognize and repair bulky DNA damage caused by compounds, environmental carcinogens, and exposure to UV-light. In humans hereditary defects in the NER pathway are linked to at least three diseases: xeroderma pigmentosum (XP), Cockayne syndrome (CS), and trichothiodystrophy (TTD). The repair of damaged DNA involves at least 30 polypeptides within two different sub-pathways of NER known as transcription-coupled repair (TCR-NER) and global genome repair (GGR-NER). TCR refers to the expedited repair of lesions located in the actively transcribed strand of genes by RNA polymerase II (RNAP II). In GGR-NER the first step of damage recognition involves XPC-hHR23B complex together with XPE complex (in prokaryotes, uvrAB complex). The following steps of GGR-NER and TCR-NER are similar.

Genes
* mfd (DYGSA30_40730): (GenBank) transcription-repair-coupling factor [K03723; EC 5.6.2.4]
* uvrA (DYGSA30_24470): (GenBank) UvrABC system protein A [K03701]
* uvrB (DYGSA30_19420): (GenBank) UvrABC system protein B [K03702]
* uvrC (DYGSA30_27950): (GenBank) UvrABC system protein C [K03703]
* uvrD (DYGSA30_13080): (GenBank) DNA helicase [K03657; EC 5.6.2.4]
* polA (DYGSA30_13190): (GenBank) DNA polymerase I [K02335; EC 2.7.7.7]
* ligB (DYGSA30_11980): (GenBank) DNA ligase B [K01972; EC 6.5.1.2]
* ligA (DYGSA30_35200): (GenBank) DNA ligase [K01972; EC 6.5.1.2]
